# Cell cycle organisation > mitosis and meiosis > chromosome segregation > centromere assembly and maintenance > chromosome passenger complex (CPC) > kinase component beta-AURORA

Organism: Sorghum bicolor
Source: MapMan bin assignment (PLAZA 5.0)

Genes assigned to this bin (2):
- LOC8068154 (serine/threonine-protein kinase Aurora-3)
- LOC8086190 (serine/threonine-protein kinase Aurora-3)

Identifier: 13.3.2.2.1.1
Parent bin: Cell cycle organisation > mitosis and meiosis > chromosome segregation > centromere assembly and maintenance > chromosome passenger complex (CPC)
